One subsystem of EMBL GEMs Eubacterium coprostanoligenes ATCC 51222, a genome-scale metabolic model of Eubacterium coprostanoligenes ATCC 51222: 4 reactions and 4 genes.
The model file names no subsystems; reactions are grouped by the subsystem or pathway that their identifiers have in BiGG, VMH, KEGG or MetaCyc, so a group may be only a fragment of its pathway.

1. Hydroxyacylglutathione hydrolase, EC 3.1.2.6
   H2O + (R)-S-Lactoylglutathione => Reduced glutathione + H+ + D-Lactate  (cytosol)
   Genes: WP_078768018.1

2. Lacaldehyde reductase (R-propane-1,2-diol forming), EC 1.1.1.77
   H+ + D-Lactaldehyde + NADH <=> (R)-Propane-1,2-diol + NAD+  (cytosol)
   Genes: WP_078768675.1

3. Methylglyoxal synthase, EC 4.2.3.3
   Dihydroxyacetone phosphate => Methylglyoxal + Phosphate  (cytosol)
   Genes: WP_078767786.1 (can also be spontaneous)

4. Aldose reductase (methylglyoxal), EC 1.1.1.-
   H+ + Methylglyoxal + NADPH => Acetol + NADP+  (cytosol)
   Genes: WP_078768670.1

Subsystem: Methylglyoxal Metabolism